EMBL GEMs Aquabacterium parvum B6: Nucleotides
Organism: Aquabacterium parvum B6
3 reactions and 3 genes.
The model file names no subsystems; reactions are grouped by the subsystem or pathway that their identifiers have in BiGG, VMH, KEGG or MetaCyc, so a group may be only a fragment of its pathway.

reaction | equation | compartment | EC | gene rule | PMID
CPK1: Adenylate kinase | CMP + CTP <=> 2 CDP | cytosol | - | WP_058085799.1 | -
CYTK2_1: Adenylate kinase | CTP + DCMP <=> CDP + DCDP | cytosol | - | WP_058085799.1 | -
SADT: Sulfate adenylyltransferase | ATP + H+ + Sulfate => Adenosine 5'-phosphosulfate + Diphosphate | cytosol | 2.7.7.4 | WP_058087459.1 and WP_058087489.1 | -

Genes: WP_058085799.1, WP_058087459.1, WP_058087489.1